Organism: Candidatus Profftia tarda. Proteins placed by automatic annotation (unreviewed entries).

Sub-pathway: (R)-lactate from methylglyoxal
Step 2 of 2: hydroxyacylglutathione hydrolase (EC 3.1.2.6). Genes: gloB (PROFFT_A_02410, A0A8E4EY56)
  an S-(2-hydroxyacyl)glutathione + H2O = a 2-hydroxy carboxylate + glutathione + H(+) [RHEA:21864]

Pathway: methylglyoxal degradation (secondary metabolite metabolism) in Candidatus Profftia tarda.
